Target: Mrpl21
Organism: Rattus norvegicus (translated from human by orthology)
Evidence: text mining, prediction, high-throughput screens or automatic expansion of pathway diagrams; not curated as such by hand
Identifier: A0A8I5ZYV7

Text-mined or predicted regulation:
1. Transcription factors without a cited paper, each regulates transcription of Mrpl21: A0A8I5ZMQ8, Egr1, Gata3, Tfap2c [PAZAR, DoRothEA confidence D]; A6JL60 [ENCODE-proximal]